EMBL GEMs Rhizobium lusitanum P1 7: Mannan Metabolism
Organism: Rhizobium lusitanum P1 7
3 reactions and 1 gene.
The model file names no subsystems; reactions are grouped by the subsystem or pathway that their identifiers have in BiGG, VMH, KEGG or MetaCyc, so a group may be only a fragment of its pathway.

1. Mannase
   H2O + Mannotetraose -> D-Mannose + Mannotriose (beta-1,4)  (cytosol)
   Genes: WP_037192506.1

2. Mannase
   H2O + Mannotriose (beta-1,4) -> D-Mannose + Mannobiose (beta-1,4)  (cytosol)
   Genes: WP_037192506.1

3. Mannase
   H2O + Mannobiose (beta-1,4) -> 2 D-Mannose  (cytosol)
   Genes: WP_037192506.1